EMBL GEMs Cystobacter fuscus DSM 2262: Phosphate and sulfur
Organism: Cystobacter fuscus DSM 2262
4 reactions and 3 genes.
The model file names no subsystems; reactions are grouped by the subsystem or pathway that their identifiers have in BiGG, VMH, KEGG or MetaCyc, so a group may be only a fragment of its pathway.

- Methanesulfonate + O2 + Flavin mononucleotide reduced -> Formaldehyde + FMN + H+ + H2O + Sulfite in the cytosol. FmnRD dependent monooxygenase  methanesulfonate, encoded by WP_002620762.1.
- 4 H+ + 3 Nicotinamide adenine dinucleotide phosphate - reduced + Sulfite -> 3 H2O + Hydrogen sulfide + 3 Nicotinamide adenine dinucleotide phosphate in the cytosol. Sulfite reductase  NADPH2 (EC 1.8.1.2), encoded by WP_002628348.1 or WP_043435068.1.
- O2 + Flavin mononucleotide reduced + Hexanesulfonate -> FMN + H+ + H2O + Sulfite + Hexanal in the cytosol. FMN dependent monooxygenase  hexanesulfonate, encoded by WP_002620762.1.
- O2 + Taurine + Flavin mononucleotide reduced -> FMN + H+ + H2O + Sulfite + Aminoacetaldehyde in the cytosol. FMN dependent monooxygenase  taurine, encoded by WP_002620762.1.